Fas ligand pathway and stress induction of heat shock proteins
Organism: Pan troglodytes. WikiPathways WP314.
This pathway was inferred from Homo sapiens pathway WP314.gpml (WP314_r141702) with a 98.0% conversion rate.
Classified as: FasL mediated signaling pathway; stress response pathway

This pathway describes the Fas induced apoptosis and interplay with Hsp27 in response to stress.

More info: BioCarta.

Proteins on this pathway have targeted assays available via the CPTAC Assay Portal

Steps of the pathway (the order is not curated; it follows the arrows of the diagram):
1. FASLG is linked to (FADD, CASP10, DAXX, FAF1, FAS)
2. Stress -> ROS (dashed line)
3. CYCS -> (APAF1, CASP9)
4. (APAF1, CASP9) -> CASP3
5. CASP3 is linked to CASP3
6. CASP3 -> Proteasome
7. CASP3 -> [Apoptosis]
8. CASP3 -> CASP6
9. CASP3 -> PAK1
10. CASP3 -> PARP1 + RB1 + SPTAN1 + PRKDC + DFFA + ARHGDIB
11. CASP6 -> (LMNB1, LMNB2, LMNA)
12. Proteasome -> NFK-B Pathway
13. NFK-B Pathway -> Cell Survival
14. (IL1A, TNF) -> MAPKAPK2 (promoted by Stress; dashed line)
15. DAXX -> MAP2K4
16. MAP2K4 -> MAPK8 (also taking part, side not shown in the drawing: Phosphate)
17. MAPK8 -> JUN (also taking part, side not shown in the drawing: Phosphate)
18. DAXX -> (FADD, CASP10, DAXX, FAF1, FAS) (inhibited by HSPB1)
19. FAF1 -> (FADD, CASP10, DAXX, FAF1, FAS) (inhibited by NFX1)
20. CASP8 -> CASP8 (inhibited by NFX1, CFLAR)
21. CASP8 -> CASP3
22. CASP8 -> CASP7
23. CASP7 -> MAP3K1
24. MAP3K1 -> MAP2K4 (also taking part, side not shown in the drawing: Phosphate)
25. CASP10 -> CASP7
26. Glutathione -| ROS (promoted by HSPB1)
27. CFLAR -| FADD
28. HSPB1 -> HSPB1 (with MAPKAPK2, MAPKAPK3)
29. Ceramide -> MAP3K7
30. MAP3K7 -> MAP2K4 (also taking part, side not shown in the drawing: Phosphate)
31. ptr-mir-34c (MIR34C) -> CYCS (PMID 18803879)
32. HSPB1 -> HSPB1
33. HSPB1 -> HSPB1 + Phosphate
34. HSPB1 -> Proteasome
35. (PAK1, PAK2) -> MAP3K1 (also taking part, side not shown in the drawing: Phosphate)
36. DFFB -> DFFB
37. DFFB -> DNA presentation
38. DNA presentation -> [Apoptosis]
39. APAF1 -> APAF1

Gene products (43): SPTAN1, IL1A, FAF1, CASP7, HSPB1, RIPK2, DFFB, PAK1, APAF1, DAXX, MAPKAPK2, CASP8, PARP1, DFFA, ARHGDIB, CYCS, FASLG, FADD, CASP10, RB1, ACTA1, MAPK8, JUN, MAPKAPK3, MAP2K4, CASP6, PAK2, MAP3K7, LMNB1, LMNB2, CASP9, CFLAR, MIR34C, BCL2, MAP3K1, CASP3, TNF, PRKDC, LMNA, NFX1, FAS, ACTB, ACTG1

Small molecules: Phosphate, Glutathione, Ceramide

Linked pathways: Apoptosis
Diagram labels: FAS pathway; Stress induction of HSP regulation; Extracellular; Mitochondria Pathway; 3x-P; Necrosis; Apoptosome; Cytoplasm; Nucleus
Notes on components:
- SPTAN1: Interim Symbol: Spna1 predicted and Name: spectrin alpha 1 (predicted)
- RIPK2: receptor (TNFRSF)-interacting serine-threonine kinase 2
- ARHGDIB: Interim Symbol: Arhgdib predicted and Name: Rho, GDP dissociation inhibitor (GDI) beta (predicted)
References:
- Creagh EM et al. (2000) Heat shock proteins--modulators of apoptosis in tumour cells. Leukemia. PMID 10914538
- Ji Q et al. (2008) Restoration of tumor suppressor miR-34 inhibits human p53-mutant gastric cancer tumorspheres. BMC Cancer. PMID 18803879